Glutamine biosynthesis in Levilactobacillus brevis LMT1-73

Genome GCF_003813165.1 (Bacilli); 1 of 6 orthologous groups present.

- GlnA, Glutamine synthetase (COG0174; EC 6.3.1.2): EGU21_RS07295 (WP_021741207.1, 446 aa)
Not found in this genome: GdhA (COG0334), GltB1 (COG0067), GltB2 (COG0069), GltB3 (COG0070), GltD (COG0493)
